# SVP targets

Organism: Arabidopsis thaliana
Source: PlantRegMap
Method: promoter scan with the factor's binding motif, no further support

Genes with the motif in their promoter (776):
MAPR4, AT1G08710, SAP5, AT5G32590, AT1G80780, AT3G05500, DUF 10, CSDP1, AT1G51970, AT5G15022, AT4G22280, AT2G19582, AT3G15010, AT1G57730, AT1G58245, AT5G67350, AT1G32600, TET9, emb2726, AT4G36960, TRM20, AT1G54410, AT3G13350, AT2G17930, AT1G74300,
AT1G51480, DHNAT1, AT4G30990, GA20OX3, AT5G12150, AT5G09711, CYP71A16, AT3G13277, AT1G04930, AT4G28330, AT1G05950, SDH1-2, VEL1, UNE15, AT3G24610, AT1G77500, AT5G50030, AT5G28340, AT2G07505, AT5G09430, A/N-InvD, AT2G14285, AT1G70180, AT1G44542, AT2G23680,
XT1, AT2G04570, AT2G22370, AT3G25715, AT4G18820, AT5G38000, AT4G10420, AT4G38480, RBK2, AT1G52000, UBQ9, UXS5, AT3G22540, AT2G34020, LIP1, SUVH2, AT1G04945, TAP38, AT5G48970, AT5G37910, AT1G21000, AT5G13600, RRP41, AT2G22520, AT5G54920,
AT1G42470, LSU1, WRKY25, AT5G23350, CESA4, TOM1, AT1G63950, AT5G59170, AT5G20160, SOT7, AT4G15790, PEX1, AT4G27100, AT1G08280, MUB6, AT3G14860, IBR10, NAGS1, PGSIP8, TRM24, GAUT1, AT5G33280, AT4G29050, A/N-InvA, AT2G07741,
AT2G39920, AT3G62710, AT1G33900, FC1, AT3G62860, SWC2, PSRP5, KCR1, AT5G65490, RGTA1, AT1G05790, AT5G64670, RTL2, AT5G04710, WAT1, AT1G50450, AT3G54510, ATK1, AT2G46460, DEG3, PLDDELTA, AT5G40000, AT2G17830, AT5G37230, AT1G66235,
UP6, AT2G40570, AT5G25265, AT5G41390, SPT42, ATMG00880, AT5G38340, PUP9, PRPL28, AT1G19110, ckl3, AT1G43765, RBP47C, AT3G28550, MIR173, AT1G33890, ALDH10A8, AT5G45480, ABCC3, AT2G44280, AT3G16700, AT2G46000, AT1G72160, AT3G07320, AT1G23074,
AT1G51860, AT3G56920, LEJ2, PHE1, AT5G33439, CAT3, FRS9, AT1G62760, AT1G30240, AT1G79020, AT5G57040, AT4G02580, AT3G28243, AT3G58950, AT3G50710, AT3G14452, AT4G11700, AT1G47330, AT4G33960, AT1G06790, AT1G22180, AT4G32600, AT2G25312, XYL4, AT3G50270,
BSH, UBP22, AT1G09710, LARP6b, AT3G52900, AT4G01575, AT3G61930, PBS3, AT5G66810, AT1G03746, UMAMIT6, RLP56, LCR27, AT5G47310, AT3G25233, AT2G31560, AT3G05910, AT4G12810, AT1G45234, ATMG01130, SPX1, AT5G65580, CAD1, AT4G09890, AT3G45180,
AT3G58360, AT1G36240, AT1G01320, AT3G52100, UGT75B2, AT2G36470, AT5G07610, AT4G22285, ZFP3, AT5G45620, TRFL8, AT3G22920, AT1G56555, HMG2, AT3G53470, TAS1C, DDF1, AT5G39960, AT4G25845, EPR1, AT1G49840, AT1G10586, AT1G61790, AT2G12905, AT2G38730,
AT5G18800, BUB3.1, AT5G11840, AT2G05060, AT5G10110, AT5G42310, AT4G33060, BLOS2, DOX1, AT1G52660, ABF2, AT5G54910, AT1G18415, CHR34, HIPP27, AT3G20300, ACO2, LACS8, AT4G36032, MTO3, AT4G31040, MEF29, XDH1, SUVR2, AT1G76550,
AT5G57640, CIPK26, AT3G51270, AT3G08630, SCP2, STS, BG1, AT3G08910, AT3G46340, ATMG00410, AT4G21216, AT4G12000, AT1G57610, AT5G65910, AT4G15450, AT3G30345, AT4G33830, AT2G35580, AT5G51890, AT5G52975, AT2G33585, AT4G19006, AT1G53120, AT3G59890, UGT76E1,
AT1G13390, ADK1, AT4G18660, AT3G55570, AT3G42155, AT3G05345, AT5G45490, AT3G46890, UGT84A2, AT2G03040, AT5G06130, AT2G33830, AT2G03290, RD22, XBAT32, CYP710A4, ABCC11, AT4G13575, AT5G16350, CRL1, AT3G23255, AT4G05360, AT1G28040, AT3G13240, AT2G25565,
ABCG32, PRA1.B4, AT5G42350, AT5G39540, AT4G28060, AT1G64295, HB21, AT1G72940, EX2, AT4G06583, AT5G54870, FXG1, AT5G07380, SUN2, AT5G05140, EDF3, NSP3, AT4G22990, AT1G03743, HYL1, SWI2, AT5G44940, SEU, OHP2, CYP710A3,
AT4G09950, AT4G18520, PS1, ARR3, EXGT-A3, ABCA12, RPAC43, CXE12, AT3G43150, AT1G20240, AT1G15045, CB5-A, JAZ4, YSL2, AT3G17400, SYP42, TIR, AT1G69800, AT5G16870, AT1G47470, AT5G54090, AT2G22220, AT5G55180, AT1G05070, AT4G01670,
AT5G01595, AT1G60890, RSH1, AT3G49890, ABA3, AT2G20725, NOF1, LCV3, TCP5, AT2G29370, AT2G04740, BIP1, AT5G62550, THO5, SVL5, CYP81K1, GT13, AT5G18230, AT4G20860, AT3G54750, AT1G53250, ASG3, ASB1, AT1G16705, SWEETIE,
AT5G05990, AT1G28580, AT5G52930, KCS21, AT5G05130, AT2G32110, AT2G36355, RHS19, WRKY43, PUM8, AT1G53780, AT1G65820, AT5G43120, AT5G35690, AT1G48200, AT3G60150, AT2G05370, AT4G02482, VAMP724, AT3G18330, AT1G58420, ALDH7B4, alpha-ADR, AT1G18440, NRPB11,
AT5G61570, AT3G11740, AT1G68660, AT3G08870, AT3G62580, NHX6, AT3G17900, HSP81-3, PSF1, ILL3, AT1G73530, VAMP727, AT1G78810, AT2G33780, AT5G41110, AT2G46455, AT5G45530, AT4G19130, ZML2, AT5G06190, AT3G44610, AT4G37480, AT5G56369, RAPTOR1, CHR24,
MIR865, FSD2, AT3G12040, SOS1, AT3G60800, RBCS1A, CHX9, AT3G56200, ENODL14, AT5G62150, CASP4, NSH3, AT1G33470, CCR1, AT4G23330, AT1G72170, AT1G72690, AT1G05030, AT5G07315, FLOT1, OCT2, MUB5, PDF1.3, PUB12, RKD5,
AT3G02330, AT1G27150, AT3G09620, AT5G49260, AT1G14990, AT4G39040, AT4G02200, AT2G47485, AT5G57570, AT3G57400, ERH3, AT4G29610, GAT1_2.1, APT4, AT2G38365, AGL50, AT2G17880, AT4G03635, ARF3, ACA1, HCT, AT4G30790, SCRL7, AGL38, SGF29b,
AAE7, MIR168b, AT5G28052, FER, UGT73B3, UGT71B5, AT1G62150, AT4G02480, AT4G27890, AT3G11870, AT2G15010, AT5G27260, AT4G02860, ARV2, AT5G37240, AT5G67150, IQD10, CRH1, TIM9, AT3G60070, AT3G13275, BT2, CSLA02, SBT3.12, RHS14,
AT3G25240, TBL5, AT5G09710, AT1G20370, AT3G44160, MTACP-1, AT1G15230, PAP3, MGP1, AT1G70430, PDS3, CYP706A5, AT2G17940, AT3G20430, AT1G52170, AT3G59260, AT3G57010, AT3G57280, AT5G17510, CESA10, RAB6A, RPS6, AT1G70782, AT2G07362, AT3G08880,
CRR7, ZML1, HAC5, AT3G15460, ALDH10A9, AT1G50780, MNS1, VTE5, AT5G24000, AT4G19180, AT1G50760, AT1G52600, AT2G29040, THE1, CDS5, AT5G35540, KEA4, AT2G32030, AT2G25320, AT1G16740, AT2G31050, AT5G04500, SPI, AT5G55440, PIN6,
MIR159a, AT2G22060, GRP2B, AT2G27500, BGLU36, AT3G19950, EDR1, AT3G56430, AT3G18940, WRKY38, AT2G43110, AT1G09176, AT1G72070, COBL5, AT3G13150, AT5G37270, NRP1, AT5G64680, AT5G51110, IKU2, PAP6, CKI1, AT2G13440, AT5G18130, AT5G55100,
AT1G08270, AT3G14380, TRY, AT1G70780, AT1G09510, DET1, ERF71, AT2G35130, Nek7, NHX3, AT1G49640, AT1G06925, AT3G02340, PDK, CRK30, AT5G03837, CYP71A15, AT3G49142, ECT6, UBP20, LHCB5, ABCA11, PGR3, AT2G20740, MSP2,
AT5G41780, ATG18D, AT1G10120, AT4G33625, AAE2, AT3G08920, AT2G24834, AT1G64340, PPC4, CDKD1;1, D6PKL1, AT3G07150, AT3G09860, AT1G67880, AT4G17565, GPAT7, CYP71B29, AT4G25090, SETH6, AT5G37930, AT1G40087, AT1G76200, AT5G03320, AT3G46310, CRD1,
AT1G15415, AT2G32905, ROPGAP3, AT1G29357, AT1G49180, AT5G10605, AT5G11400, AT5G59240, AT4G08230, MENG, S6K2, AT2G22230, PGM, APC3, SAT32, ATMG00400, AT5G07600, AT2G18780, PERK4, AT2G13295, AT2G33300, BGLU10, AT3G09360, AT4G35589, AT2G35820,
GAUT10, AT1G51570, AT2G16870, LBD5, AT1G09200, ABCG29, AT1G27520, AT2G31040, AT3G10200, AT3G53070, NUB1, PSBQA, AT1G31760, EIF3G2, AT5G10190, AT3G21470, PFA-DSP2, AT3G14280, Pol{lambda}, AT5G45500, scpl50, TRE1, AT2G41905, AT5G44260, AT4G23110,
AT4G33100, CSLD6, AT3G52748, AT3G45160, KPHMT1, AT1G61780, AT1G48220, AT3G05150, AT2G35420, AT5G65495, AT4G34930, AT5G63952, AT1G05080, AT3G50337, RECQI1, AT1G07170, SGR4, AT2G31985, LARP6a, AT1G28180, AT2G46995, AT2G34050, AT1G56380, AIR1, SNL2,
SWEET4, AT1G07210, AT5G25590, TUA6, RHD4, GLL22, AT3G59250, AT4G19950, SGS3, AT4G37210, GSO1, AT1G07520, AT4G11810, mMDH1, AT3G53080, AT5G60553, AT1G14180, AT3G10195, AT5G15200, AT2G22380, AT1G30160, AT4G18280, AT1G72060, ALMT6, AT3G61660,
AT2G44730, GL3, PUB13, AT1G67855, GEX1, AT1G36940, AT4G02090, AT1G07160, AT5G20220, AT5G46030, ADR1-L2, AT4G33840, AT3G49925, AT5G17090, AT3G46901, AT5G43185, AT1G50670, AT5G22700, AT4G19140, CPR1, AT5G07152, CYP81D5, SVR7, AT1G25422, PYL7,
AT5G25410, TOM22-V, PAM1, GATL2, AT3G09850, ORP4B, CSTF64, AT1G71900, AT4G35220, CBSX6, RPT2, RAD51C, AT1G05540, LCR55, AT2G38500, AT1G66330, AT4G27090, AT5G57567, AT1G79520, AT3G05545, AT3G05725, LCR38, AT3G44510, Tic20-I, AT3G47800,
AT1G52590

Transcription factor gene: AT2G22540
Family: MIKC_MADS
Product: K-box region and MADS-box transcription factor family protein
